L-histidine degradation into L-glutamate in Actinomadura madurae

Class: Amino-acid degradation. Proteins placed by automatic annotation (unreviewed entries).

Sub-pathway: N-formimidoyl-L-glutamate from L-histidine
Step 1 of 3: histidine ammonia-lyase (EC 4.3.1.3). Genes: SAMN04489713_10822 (A0A1I5IT83)
  L-histidine = trans-urocanate + NH4(+) [RHEA:21232]
Step 2 of 3: urocanate hydratase (EC 4.2.1.49). Genes: hutU (SAMN04489713_10821, A0A1I5ISF7)
  4-imidazolone-5-propanoate = trans-urocanate + H2O [RHEA:13101]
Step 3 of 3: imidazolonepropionase (EC 3.5.2.7). Genes: hutI (SAMN04489713_10810, A0A1I5IRI6)
  4-imidazolone-5-propanoate + H2O = N-formimidoyl-L-glutamate [RHEA:23660]
